EMBL GEMs Herbaspirillum chlorophenolicum CPW301: Aromatic Compounds Degradation, B Ketoadipate pathway
Organism: Herbaspirillum chlorophenolicum CPW301
5 reactions and 4 genes.
The model file names no subsystems; reactions are grouped by the subsystem or pathway that their identifiers have in BiGG, VMH, KEGG or MetaCyc, so a group may be only a fragment of its pathway.

1. 3-oxoadipate CoA-transferase (3OADPCOAT), EC 2.8.3.6
   Succinyl-CoA + 3-Oxoadipate => 3-Oxoadipyl-CoA + Succinate  (cytosol)

2. Benzoate 1,2-dioxygenase (BZ12DOX), EC 1.14.12.10
   H+ + NADH + O2 + Benzoate => NAD+ + Cis-1,2-Dihydroxycyclohexa-3,5-diene-1-carboxylate  (cytosol)

3. 1,2-dihydrodihydroxybenzoate dehydrogenase (BZDIOLDH), EC 1.3.1.25
   NAD+ + Cis-1,2-Dihydroxycyclohexa-3,5-diene-1-carboxylate => CO2 + NADH + Catechol  (cytosol)
   Genes: WP_050468002.1

4. VanillinNAD oxidoreductase (VNDH), EC 1.2.1.67
   H2O + NAD+ + Vanillin => 2 H+ + NADH + Vanillate  (cytosol)
   Genes: WP_081769012.1

5. Vanillateoxygen oxidoreductase  demethylating (VNTDM), EC 1.14.13.82
   H+ + NADH + O2 + Vanillate => Formaldehyde + H2O + NAD+ + 3,4-Dihydroxybenzoate  (cytosol)
   Genes: WP_050469265.1 and WP_050469267.1

Genes: WP_050468002.1, WP_081769012.1, WP_050469265.1, WP_050469267.1